# Protein homeostasis > ubiquitin-proteasome system > 26S proteasome > 19S regulatory particle > non-ATPase components > regulatory component RPN2

Organism: Trochodendron aralioides
Source: MapMan bin assignment (PLAZA 5.0)

Genes assigned to this bin (3):
- TAR362G1109
- TAR365G0447
- TAR636G1855

Identifier: 19.2.5.2.2.2
Parent bin: Protein homeostasis > ubiquitin-proteasome system > 26S proteasome > 19S regulatory particle > non-ATPase components
